UDP-N-acetyl-alpha-D-glucosamine biosynthesis in Pandoraea horticolens

Class: Nucleotide-sugar biosynthesis. Proteins placed by automatic annotation (unreviewed entries).

Sub-pathway: UDP-N-acetyl-alpha-D-glucosamine from N-acetyl-alpha-D-glucosamine 1-phosphate
Step 1 of 1: UDP-N-acetylglucosamine diphosphorylase (EC 2.7.7.23); glucosamine-1-phosphate N-acetyltransferase (EC 2.3.1.157). Genes: glmU (PHO31112_00300, A0A5E4RQR1)
  N-acetyl-alpha-D-glucosamine 1-phosphate + UTP + H(+) = UDP-N-acetyl-alpha-D-glucosamine + diphosphate [RHEA:13509]
  alpha-D-glucosamine 1-phosphate + acetyl-CoA = N-acetyl-alpha-D-glucosamine 1-phosphate + CoA + H(+) [RHEA:13725]
